Terpenoid backbone biosynthesis in Acaricomes phytoseiuli DSM 14247
Subsystem of AGORA2 Acaricomes phytoseiuli DSM 14247, a genome-scale metabolic model of Acaricomes phytoseiuli DSM 14247, version 2.01. It holds 18 reactions and 9 genes.

1. 1-deoxy-D-xylulose 5-phosphate synthase (DXPS), EC 4.1.3.37
   Glyceraldehyde 3-phosphate + proton + Pyruvate -> Carbon dioxide + 1-deoxy-D-xylulose 5-phosphate  (cytosol)
   Genes: C501_RS0104380
   MetaNetX MNXR55306

2. 1-deoxy-D-xylulose reductoisomerase, reversible (DXPRIr), EC 1.1.1.267
   1-deoxy-D-xylulose 5-phosphate + proton + Nicotinamide adenine dinucleotide phosphate - reduced <-> 2-C-methyl-D-erythritol 4-phosphate + Nicotinamide adenine dinucleotide phosphate  (cytosol)
   Genes: C501_RS0110120
   MetaNetX MNXR1818

3. 2-C-methyl-D-erythritol 4-phosphate cytidylyltransferase (MEPCT), EC 2.7.7.60
   2-C-methyl-D-erythritol 4-phosphate + CTP + proton -> 4-(cytidine 5-diphospho)-2-C-methyl-D-erythritol + Diphosphate  (cytosol)
   Genes: C501_RS0101685
   MetaNetX MNXR69431

4. 4-(cytidine 5-diphospho)-2-C-methyl-D-erythritol kinase (CDPMEK), EC 2.7.1.148
   4-(cytidine 5-diphospho)-2-C-methyl-D-erythritol + ATP -> 2-phospho-4-(cytidine 5-diphospho)-2-C-methyl-D-erythritol + ADP + proton  (cytosol)
   Genes: C501_RS0106920
   MetaNetX MNXR1102

5. 2-C-methyl-D-erythritol 2,4-cyclodiphosphate synthase (MECDPS), EC 4.6.1.12
   2-phospho-4-(cytidine 5-diphospho)-2-C-methyl-D-erythritol -> 2-C-methyl-D-erythritol 2,4-cyclodiphosphate + CMP  (cytosol)
   Genes: C501_RS0101680
   MetaNetX MNXR3474

6. 2C-methyl-D-erythritol 2,4 cyclodiphosphate dehydratase (MECDPDH2), EC 1.17.7.1
   2-C-methyl-D-erythritol 2,4-cyclodiphosphate + Nicotinamide adenine dinucleotide - reduced -> 1-hydroxy-2-methyl-2-(E)-butenyl 4-diphosphate + Water + Nicotinamide adenine dinucleotide  (cytosol)
   Genes: C501_RS0110155
   MetaNetX MNXR55700

7. 1-hydroxy-2-methyl-2-(E)-butenyl 4-diphosphate reductase (dmpp) (DMPPS), EC 1.17.1.2
   1-hydroxy-2-methyl-2-(E)-butenyl 4-diphosphate + proton + Nicotinamide adenine dinucleotide - reduced -> Dimethylallyl diphosphate + Water + Nicotinamide adenine dinucleotide  (cytosol)
   Genes: C501_RS0101185
   MetaNetX MNXR68731

8. 4-hydroxy-3-methylbut-2-enyl diphosphate reductase (NADP), reversible (DMPPS2r), EC 1.17.1.2
   1-hydroxy-2-methyl-2-(E)-butenyl 4-diphosphate + proton + Nicotinamide adenine dinucleotide phosphate - reduced <-> Dimethylallyl diphosphate + Water + Nicotinamide adenine dinucleotide phosphate  (cytosol)
   Genes: C501_RS0101185
   MetaNetX MNXR71767

9. 1-hydroxy-2-methyl-2-(E)-butenyl 4-diphosphate reductase (ipdp) (IPDPS), EC 1.17.1.2
   1-hydroxy-2-methyl-2-(E)-butenyl 4-diphosphate + proton + Nicotinamide adenine dinucleotide - reduced -> Water + Isopentenyl diphosphate + Nicotinamide adenine dinucleotide  (cytosol)
   Genes: C501_RS0101185
   MetaNetX MNXR55660

10. geranylgeranyltranstransferase (GGTT), EC 2.5.1.81
   2-trans,6-trans,10-trans-geranylgeranyl diphosphate(3-) + Isopentenyl diphosphate -> all-trans-Pentaprenyl diphosphate + Diphosphate  (cytosol)
   Genes: C501_RS0106680
   MetaNetX MNXR71442

11. trans-pentaprenyltranstransferase (PPTT), EC 2.5.1.90
   Isopentenyl diphosphate + all-trans-Pentaprenyl diphosphate -> all-trans-Hexaprenyl diphosphate + Diphosphate  (cytosol)
   Genes: C501_RS0106680
   MetaNetX MNXR74519

12. trans-hexaprenyltranstransferase (HEXTT), EC 2.5.1.30
   all-trans-Hexaprenyl diphosphate + Isopentenyl diphosphate -> all-trans-Heptaprenyl diphosphate + Diphosphate  (cytosol)
   Genes: C501_RS0106680
   MetaNetX MNXR69238

13. all-trans-Heptaprenyltransferase (HETT), EC 2.5.1.90
   all-trans-Heptaprenyl diphosphate + Isopentenyl diphosphate -> all-trans-Octaprenyl diphosphate + Diphosphate  (cytosol)
   Genes: C501_RS0106680
   MetaNetX MNXR74518

14. All-trans-Octaprenyltransferase (OCTT)
   Isopentenyl diphosphate + all-trans-Octaprenyl diphosphate -> all-trans-Nonaprenyl diphosphate; solanesyl diphosphate + Diphosphate  (cytosol)
   Genes: C501_RS0106680
   MetaNetX MNXR75035

15. isopentenyl-diphosphateNAD(P)+ oxidoreductase (IPDPS2), EC 1.17.1.2
   1-hydroxy-2-methyl-2-(E)-butenyl 4-diphosphate + proton + Nicotinamide adenine dinucleotide phosphate - reduced -> Water + Isopentenyl diphosphate + Nicotinamide adenine dinucleotide phosphate  (cytosol)
   Genes: C501_RS0101185
   MetaNetX MNXR57060

16. geranylgeranyltransferase (GGT), EC 2.5.1.32
   2 2-trans,6-trans,10-trans-geranylgeranyl diphosphate(3-) <-> Prephytoene diphosphate + Diphosphate  (cytosol)
   Genes: C501_RS0107245
   MetaNetX MNXR71200

17. geranylgeranyltransferase (PPHTDK), EC 2.5.1.32
   Prephytoene diphosphate <-> Phytoene + Diphosphate  (cytosol)
   Genes: C501_RS0107245
   MetaNetX MNXR8603

18. geranylgeranyltransferase (PPHTDT), EC 2.5.1.32
   Prephytoene diphosphate <-> 15-cis-Phytoene + Diphosphate  (cytosol)
   Genes: C501_RS0107245
   MetaNetX MNXR15602